Organism: Galemys pyrenaicus. Proteins placed by automatic annotation (unreviewed entries).

Sub-pathway: L-cysteine from L-homocysteine and L-serine
Step 1 of 2: cystathionine beta-synthase (EC 4.2.1.22). Genes: J0S82_019470 (A0A8J5ZNC4)
  L-homocysteine + L-serine = L,L-cystathionine + H2O [RHEA:10112]
Step 2 of 2: cystathionine gamma-lyase (EC 4.4.1.1); homocysteine desulfhydrase (EC 4.4.1.2). Genes: J0S82_007536 (A0A8J6DFT9)
  L,L-cystathionine + H2O = 2-oxobutanoate + L-cysteine + NH4(+) [RHEA:14005]
  L-homocysteine + H2O = 2-oxobutanoate + hydrogen sulfide + NH4(+) + H(+) [RHEA:14501]
  L-homoserine = 2-oxobutanoate + NH4(+) [RHEA:24923]
  L-cysteine + H2O = hydrogen sulfide + pyruvate + NH4(+) + H(+) [RHEA:24931]
  L-selenocystathionine + H2O = L-selenocysteine + 2-oxobutanoate + NH4(+) [RHEA:31151]

Pathway: L-cysteine biosynthesis (amino-acid biosynthesis) in Galemys pyrenaicus.
